Pathway: Ubiquinone and other terpenoid-quinone biosynthesis - Phanerochaete carnosa
KEGG pathway pco00130
Organism: Phanerochaete carnosa (Eukaryotes > Fungi > Basidiomycetes > Agaricomycetes)
Genes are placed on KEGG's reference pathway by orthology. The organism may not use every step.
Class: Metabolism > Metabolism of cofactors and vitamins

Ubiquinone (UQ), also called coenzyme Q, and plastoquinone (PQ) are electron carriers in oxidative phosphorylation and photosynthesis, respectively. The quinoid nucleus of ubiquinone is derived from the shikimate pathway; 4-hydroxybenzoate is directly formed from chorismate in bacteria, while it can be formed from either chorismate or tyrosine in yeast. The following biosynthesis of terpenoid moiety involves reactions of prenylation, decarboxylation, and three hydroxylations alternating with three methylations. The order of these reactions are somewhat different between bacteria and yeast. Phylloquinone (vitamin K1), menaquinone (vitamin K2), and tocopherol (vitamin E) are fat-soluble vitamins. Phylloquinone is a compound present in all photosynthetic plants serving as a cofactor for photosystem I-mediated electron transport. Menaquinone is an obligatory component of the electron-transfer pathway in bacteria.

Ubiquinone biosynthesis, eukaryotes, 4-hydroxybenzoate + polyprenyl-PP => ubiquinone (module M00128, complete in this genome):
Step 1: 4-Hydroxybenzoate + all-trans-Polyprenyl diphosphate => 4-Hydroxy-3-polyprenylbenzoate. all-trans-Polyprenyl diphosphate + 4-Hydroxybenzoate <=> 4-Hydroxy-3-polyprenylbenzoate + Diphosphate (R05000, EC 2.5.1.39). Catalysed by 4-hydroxybenzoate polyprenyltransferase: PHACADRAFT_116866, PHACADRAFT_249878, PHACADRAFT_167688.
Step 2: 4-Hydroxy-3-polyprenylbenzoate => 3,4-Dihydroxy-5-polyprenylbenzoate. 4-Hydroxy-3-polyprenylbenzoate + 2 Reduced [2Fe-2S] ferredoxin + Oxygen + 2 H+ <=> 3,4-Dihydroxy-5-polyprenylbenzoate + 2 Oxidized [2Fe-2S] ferredoxin + H2O (R08770, EC 1.14.15.45). Catalysed by 4-hydroxy-3-polyprenylbenzoate 5-hydroxylase / 2-methoxy-6-polyprenylphenol 4-hydroxylase: PHACADRAFT_178811.
Step 3: 3,4-Dihydroxy-5-polyprenylbenzoate => 3-Methoxy-4-hydroxy-5-polyprenylbenzoate. 3,4-Dihydroxy-5-polyprenylbenzoate + S-Adenosyl-L-methionine <=> 3-Methoxy-4-hydroxy-5-polyprenylbenzoate + S-Adenosyl-L-homocysteine (R08771, EC 2.1.1.114). Catalysed by polyprenyldihydroxybenzoate methyltransferase / 3-demethylubiquinol 3-O-methyltransferase: PHACADRAFT_104382.
Step 4: 3-Methoxy-4-hydroxy-5-polyprenylbenzoate => 2-Polyprenyl-6-methoxyphenol. 3-Methoxy-4-hydroxy-5-polyprenylbenzoate <=> 2-Polyprenyl-6-methoxyphenol + CO2 (R08772, EC 4.1.1.130). Catalysed by 4-hydroxy-3-methoxy-5-polyprenylbenzoate decarboxylase: PHACADRAFT_194574, PHACADRAFT_194755, PHACADRAFT_208323, PHACADRAFT_208333.
Step 5: 2-Polyprenyl-6-methoxyphenol => 2-Methoxy-6-all-trans-polyprenyl-1,4-benzoquinol. 2-Polyprenyl-6-methoxyphenol + 2 Reduced [2Fe-2S] ferredoxin + Oxygen + 2 H+ <=> 2-Methoxy-6-all-trans-polyprenyl-1,4-benzoquinol + 2 Oxidized [2Fe-2S] ferredoxin + H2O (R13426, EC 1.14.15.46). Catalysed by 4-hydroxy-3-polyprenylbenzoate 5-hydroxylase / 2-methoxy-6-polyprenylphenol 4-hydroxylase: PHACADRAFT_178811.
Step 6: 2-Methoxy-6-all-trans-polyprenyl-1,4-benzoquinol => 5-Methoxy-2-methyl-3-(all-trans-polyprenyl)benzene-1,4-diol. S-Adenosyl-L-methionine + 2-Methoxy-6-all-trans-polyprenyl-1,4-benzoquinol <=> S-Adenosyl-L-homocysteine + 5-Methoxy-2-methyl-3-(all-trans-polyprenyl)benzene-1,4-diol (R09737, EC 2.1.1.201). Catalysed by 2-methoxy-6-polyprenyl-1,4-benzoquinol methylase: PHACADRAFT_262452.
Step 7: 5-Methoxy-2-methyl-3-(all-trans-polyprenyl)benzene-1,4-diol <=> 2-Polyprenyl-3-methyl-6-methoxy-1,4-benzoquinone. Reaction R13456. No gene is listed for this step.
Step 8: 2-Polyprenyl-3-methyl-6-methoxy-1,4-benzoquinone => 2-Polyprenyl-3-methyl-5-hydroxy-6-methoxy-1,4-benzoquinone. Reaction R13408. No gene is listed for this step.
Step 9: 2-Polyprenyl-3-methyl-5-hydroxy-6-methoxy-1,4-benzoquinone <=> Ubiquinone. 2-Polyprenyl-3-methyl-5-hydroxy-6-methoxy-1,4-benzoquinone + S-Adenosyl-L-methionine <=> Ubiquinone + S-Adenosyl-L-homocysteine (R08781, EC 2.1.1.64). Catalysed by polyprenyldihydroxybenzoate methyltransferase / 3-demethylubiquinol 3-O-methyltransferase: PHACADRAFT_104382.

Further reactions:
* 2,3-Dimethyl-5-phytylquinol <=> gamma-Tocopherol (R07502, EC 5.5.1.24). Catalysed by tocopherol cyclase: PHACADRAFT_254191.
* 2-Methyl-6-phytylquinol <=> delta-Tocopherol (R07503, EC 5.5.1.24). Catalysed by tocopherol cyclase: PHACADRAFT_254191.
* 6-Geranylgeranyl-2,3-dimethylbenzene-1,4-diol => gamma-Tocotrienol. gamma-Tocotrienol <=> 6-Geranylgeranyl-2,3-dimethylbenzene-1,4-diol (R10624, EC 5.5.1.24). Catalysed by tocopherol cyclase: PHACADRAFT_254191.
* 6-Geranylgeranyl-2-methylbenzene-1,4-diol => delta-Tocotrienol. delta-Tocotrienol <=> 6-Geranylgeranyl-2-methylbenzene-1,4-diol (R10623, EC 5.5.1.24). Catalysed by tocopherol cyclase: PHACADRAFT_254191.
* 5-Methoxy-2-methyl-3-(all-trans-polyprenyl)benzene-1,4-diol => 3-Demethylubiquinol. 5-Methoxy-2-methyl-3-(all-trans-polyprenyl)benzene-1,4-diol + Reduced acceptor + Oxygen <=> 3-Demethylubiquinol + Acceptor + H2O (R12067, EC 1.14.99.60). Catalysed by 3-demethoxyubiquinol 3-hydroxylase: PHACADRAFT_121888.
* Phylloquinone => Phylloquinol. Phylloquinone + NADH + H+ <=> Phylloquinol + NAD+ (R03816, EC 1.6.5.2). Catalysed by NAD(P)H dehydrogenase (quinone): PHACADRAFT_141788, PHACADRAFT_254412, PHACADRAFT_114036.
* Links 2-Polyprenyl-3-methyl-6-methoxy-1,4-benzoquinone and 2-Polyprenyl-3-methyl-5-hydroxy-6-methoxy-1,4-benzoquinone. 2-Polyprenyl-3-methyl-6-methoxy-1,4-benzoquinone + Reduced acceptor + Oxygen <=> 2-Polyprenyl-3-methyl-5-hydroxy-6-methoxy-1,4-benzoquinone + Acceptor + H2O (R08775, EC 1.14.13.-). Catalysed by 3-demethoxyubiquinol 3-hydroxylase: PHACADRAFT_121888.
* Menaquinone => Menaquinol. Menaquinone + H+ + NADH <=> Menaquinol + NAD+ (R02964, EC 1.6.5.2). Catalysed by NAD(P)H dehydrogenase (quinone): PHACADRAFT_141788, PHACADRAFT_254412, PHACADRAFT_114036.
* L-Tyrosine => 3-(4-Hydroxyphenyl)pyruvate. L-Tyrosine + 2-Oxoglutarate <=> 3-(4-Hydroxyphenyl)pyruvate + L-Glutamate (R00734, EC 2.6.1.5, 2.6.1.57). Catalysed by aromatic amino acid aminotransferase I / 2-aminoadipate transaminase: PHACADRAFT_250454, PHACADRAFT_28172.
* 4-Coumarate => p-Coumaroyl-CoA. ATP + 4-Coumarate + CoA <=> AMP + Diphosphate + p-Coumaroyl-CoA (R01616, EC 6.2.1.12). Catalysed by 4-coumarate--CoA ligase: PHACADRAFT_197887, PHACADRAFT_125215, PHACADRAFT_260046, PHACADRAFT_247774, PHACADRAFT_168715, PHACADRAFT_205298, PHACADRAFT_211599, PHACADRAFT_204921.
* 2-Hexaprenyl-3-methyl-5-hydroxy-6-methoxy-1,4-benzoquinone => Ubiquinone. 2-Hexaprenyl-3-methyl-5-hydroxy-6-methoxy-1,4-benzoquinone + S-Adenosyl-L-methionine <=> Ubiquinone-6 + S-Adenosyl-L-homocysteine (R02175, EC 2.1.1.64). Catalysed by polyprenyldihydroxybenzoate methyltransferase / 3-demethylubiquinol 3-O-methyltransferase: PHACADRAFT_104382.
* S-Adenosyl-L-methionine + 3-Demethylubiquinone-9 <=> S-Adenosyl-L-homocysteine + Ubiquinone-9 (R07235, EC 2.1.1.64). Catalysed by polyprenyldihydroxybenzoate methyltransferase / 3-demethylubiquinol 3-O-methyltransferase: PHACADRAFT_104382.
* 2-Polyprenyl-6-methoxyphenol + Oxygen <=> 2-Polyprenyl-6-methoxy-1,4-benzoquinone + H2O (R08773, EC 1.14.13.-). Catalysed by 4-hydroxy-3-polyprenylbenzoate 5-hydroxylase / 2-methoxy-6-polyprenylphenol 4-hydroxylase: PHACADRAFT_178811.
* 2-Polyprenyl-6-methoxy-1,4-benzoquinone + S-Adenosyl-L-methionine <=> 2-Polyprenyl-3-methyl-6-methoxy-1,4-benzoquinone + S-Adenosyl-L-homocysteine (R08774). Catalysed by 2-methoxy-6-polyprenyl-1,4-benzoquinol methylase: PHACADRAFT_262452.

Modules complete in this genome:
* Ubiquinone biosynthesis, eukaryotes, 4-hydroxybenzoate + polyprenyl-PP => ubiquinone (M00128)
